Inorganic Ion Transport and Metabolism in Lactobacillus vini DSM 20605
Subsystem of EMBL GEMs Lactobacillus vini DSM 20605, a genome-scale metabolic model of Lactobacillus vini DSM 20605. It holds 25 reactions and 9 genes.
The model file names no subsystems; reactions are grouped by the subsystem or pathway that their identifiers have in BiGG, VMH, KEGG or MetaCyc, so a group may be only a fragment of its pathway.

reaction | equation | compartment | EC | gene rule | PMID
CLt3_2pp: Chloride transport out via proton antiport (2:1) (periplasm) | H+ [cytosol] + 2 Chloride [periplasm] → 2 Chloride [cytosol] + H+ [periplasm] | several | - | WP_010579568.1 | -
COBALT2t3pp: Cobalt (Co+2) transport out via proton antiport (periplasm) | Co2+ [cytosol] + H+ [periplasm] → H+ [cytosol] + Co2+ [periplasm] | several | - | WP_010580751.1 | -
FDMO: FMNH2-dependent monooxygenase | Reduced FMN + Isethionic acid + O2 → FMN + Glycolaldehyde + H+ + H2O + Sulfite | cytosol | 1.14.14.5 | - | -
FDMO2: FMNH2-dependent monooxygenase (methanesulfonate) | Reduced FMN + Methanesulfonate + O2 → Formaldehyde + FMN + H+ + H2O + Sulfite | cytosol | 1.14.14.5 | - | -
FE2abcpp: Iron (II) transport via ABC system (periplasm) | ATP [cytosol] + H2O [cytosol] + Fe2+ [periplasm] → ADP [cytosol] + Fe2+ [cytosol] + H+ [cytosol] + Phosphate [cytosol] | several | - | WP_010581415.1 | -
FEENTERabcpp: Fe-enterobactin transport via ABC system (periplasm) | ATP [cytosol] + H2O [cytosol] + Fe-enterobactin [periplasm] → ADP [cytosol] + Fe-enterobactin [cytosol] + H+ [cytosol] + Phosphate [cytosol] | several | 3.6.3.34 | - | -
FEENTERR1: Fe-enterobactin reduction (Fe(III)-unloading) | FADH2 + 2 Fe-enterobactin → 2 Enterochelin + FAD + 2 Fe2+ + 2 H+ | cytosol | - | - | -
FEENTERtex: Enterochelin transport (secretion periplasm) | Enterochelin [periplasm] + H+ [periplasm] → H+ [cytosol] + Enterochelin [extracellular space] | several | - | - | -
Kt2pp: Potassium transport in via proton symport (periplasm) | H+ [periplasm] + Potassium [periplasm] → H+ [cytosol] + Potassium [cytosol] | several | - | WP_010581346.1 | -
MG2uabcpp: Magnesium (Mg+2) ABC transporter (ubtake, periplasm) | ATP [cytosol] + H2O [cytosol] + Magnesium [periplasm] → ADP [cytosol] + H+ [cytosol] + Magnesium [cytosol] + Phosphate [cytosol] | several | 3.6.3.2 | WP_010579541.1 or WP_010581183.1 | -
MN2t3pp: Manganese (Mn+2) transport out via proton antiport (periplasm) | Mn2+ [cytosol] + H+ [periplasm] → H+ [cytosol] + Mn2+ [periplasm] | several | - | WP_010580751.1 | -
NH4tpp: Ammonia reversible transport (periplasm) | Ammonium [periplasm] ⇌ Ammonium [cytosol] | several | - | WP_010580246.1 (can also be spontaneous) | -
NI2t3pp: Nickle (Ni+2) transport out via proton antiport (periplasm) | Nickel [cytosol] + H+ [periplasm] → H+ [cytosol] + Nickel [periplasm] | several | - | WP_010580751.1 | -
SALCHS4FEabcpp: Salmochelin S4 Fe III transport via ABC system periplasm | ATP [cytosol] + H2O [cytosol] + Salmochelin-S4-Fe-III [periplasm] → ADP [cytosol] + H+ [cytosol] + Phosphate [cytosol] + Salmochelin-S4-Fe-III [cytosol] | several | - | - | -
SALCHS4FER1: Salmochelin S4 Fe III reduction Fe III unloading | FADH2 + 2 Salmochelin-S4-Fe-III → FAD + 2 Fe2+ + 2 H+ + 2 Salmochelin-S4 | cytosol | - | - | -
SALCHS4tex: Salmochelin S4 transport secretion periplasm | H+ [periplasm] + Salmochelin-S4 [periplasm] → H+ [cytosol] + Salmochelin-S4 [extracellular space] | several | - | - | -
SO4t2pp: Sulfate transport in via proton symport (periplasm to cytoplasm) | H+ [periplasm] + Sulfate [periplasm] → H+ [cytosol] + Sulfate [cytosol] | several | - | - | -
SULabcpp: Sulfate transport via ABC system (periplasm) | ATP [cytosol] + H2O [cytosol] + Sulfate [periplasm] → ADP [cytosol] + H+ [cytosol] + Phosphate [cytosol] + Sulfate [cytosol] | several | 3.6.3.25 | - | -
CD2t3pp: Cadmium (Cd+2) transport out via proton antiport (periplasm) | Cadmium [cytosol] + H+ [periplasm] → H+ [cytosol] + Cadmium [periplasm] | several | - | WP_010580751.1 | -
CD2tpp: Cadmium (+2) transport in via permease (no H+) | Cadmium [periplasm] → Cadmium [cytosol] | several | - | - | -
CU2abcpp: Copper (Cu+2) ABC transporter (periplasm) | ATP [cytosol] + Cu2+ [cytosol] + H2O [cytosol] → ADP [cytosol] + H+ [cytosol] + Phosphate [cytosol] + Cu2+ [periplasm] | several | 3.6.3.4 | WP_010580844.1 | -
CU2tpp: Copper transport in via permease (no H+) | Cu2+ [periplasm] → Cu2+ [cytosol] | several | - | - | -
ZN2abcpp: Zinc (Zn+2) ABC transporter, efflux (periplasm) | ATP [cytosol] + H2O [cytosol] + Zinc [cytosol] → ADP [cytosol] + H+ [cytosol] + Phosphate [cytosol] + Zinc [periplasm] | several | 3.6.3.5 | WP_010580839.1 | -
ZN2tpp: Zinc transport in via permease (no H+) | Zinc [periplasm] → Zinc [cytosol] | several | - | - | -
ZN2t3pp: Zinc (Zn+2) transport out via proton antiport (periplasm) | Zinc [cytosol] + H+ [periplasm] → H+ [cytosol] + Zinc [periplasm] | several | - | WP_010580751.1 | -

Genes: WP_010580751.1, WP_010579568.1, WP_010580844.1, WP_010581415.1, WP_010581346.1, WP_010579541.1, WP_010581183.1, WP_010580246.1, WP_010580839.1